arginine dependent acid resistance

Organism: Escherichia coli Nissle 1917
Source: ECOL316435-WGSCyc 22.0 (computationally predicted pathway/genome database)

Identifier: PWY0-1299
Pathway class: Acid Resistance
Evidence: computational

Steps:
1. H+ + L-arginine => CO2 + agmatine (EC 4.1.1.19; ARGDECARBOX-RXN)
   enzyme: Biosynthetic arginine decarboxylase, encoded by GNBM-3015
   enzyme: Arginine decarboxylase, catabolic, encoded by GNBM-2687

Genes (2): GNBM-3015, GNBM-2687
